Target: CAMK1
Organism: Homo sapiens
Evidence: text mining, prediction, high-throughput screens or automatic expansion of pathway diagrams; not curated as such by hand
Identifier: Q14012
Protein name: Calcium/calmodulin-dependent protein kinase type 1

Text-mined or predicted regulation:
1. PNCK (Calcium/calmodulin-dependent protein kinase type 1B) acts on CAMK1 [REACH; PMID 21479225]
2. GLI2 (Transcription activator GLI2) induces transcription of CAMK1 [TFactS, DoRothEA confidence D; PMID 14691458]
3. NR5A1 (Steroidogenic factor 1) induces transcription of CAMK1 [ExTRI; PMID 18599618]
4. Transcription factors without a cited paper, each regulates transcription of CAMK1: E2F1, HNF4A [PAZAR, DoRothEA confidence D]
5. Phosphorylation at Thr177 by PNCK [REACH; PMID 21479225]; PPM1F [Reactome]